L-histidine biosynthesis in Paenibacillus lutimineralis

Class: Amino-acid biosynthesis. Proteins placed by automatic annotation (unreviewed entries).

Sub-pathway: L-histidine from 5-phospho-alpha-D-ribose 1-diphosphate
Step 1 of 9: ATP phosphoribosyltransferase (EC 2.4.2.17). Genes: hisG (EI981_00800, A0A3S9US77)
  1-(5-phospho-beta-D-ribosyl)-ATP + diphosphate = 5-phospho-alpha-D-ribose 1-diphosphate + ATP [RHEA:18473]
Step 3 of 9: phosphoribosyl-AMP cyclohydrolase (EC 3.5.4.19); phosphoribosyl-ATP diphosphatase (EC 3.6.1.31). Genes: hisI (EI981_00830, A0A3S9V688)
  1-(5-phospho-beta-D-ribosyl)-5'-AMP + H2O = 1-(5-phospho-beta-D-ribosyl)-5-[(5-phospho-beta-D-ribosylamino)methylideneamino]imidazole-4-carboxamide [RHEA:20049]
  1-(5-phospho-beta-D-ribosyl)-ATP + H2O = 1-(5-phospho-beta-D-ribosyl)-5'-AMP + diphosphate + H(+) [RHEA:22828]
Step 4 of 9: 1-(5-phosphoribosyl)-5-[(5-phosphoribosylamino)methylideneamino]imidazole-4-carboxamide isomerase (EC 5.3.1.16). Genes: hisA (EI981_00820, A0A3Q9I5K0)
  1-(5-phospho-beta-D-ribosyl)-5-[(5-phospho-beta-D-ribosylamino)methylideneamino]imidazole-4-carboxamide = 5-[(5-phospho-1-deoxy-D-ribulos-1-ylimino)methylamino]-1-(5-phospho-beta-D-ribosyl)imidazole-4-carboxamide [RHEA:15469]
Step 5 of 9: imidazole glycerol-phosphate synthase (EC 4.3.2.10). Genes: hisF (EI981_00825, A0A3S9V6C6)
  5-[(5-phospho-1-deoxy-D-ribulos-1-ylimino)methylamino]-1-(5-phospho-beta-D-ribosyl)imidazole-4-carboxamide + L-glutamine = D-erythro-1-(imidazol-4-yl)glycerol 3-phosphate + 5-amino-1-(5-phospho-beta-D-ribosyl)imidazole-4-carboxamide + L-glutamate + H(+) [RHEA:24793]
Step 5 of 9: imidazole glycerol-phosphate synthase (EC 4.3.2.10); glutaminase (EC 3.5.1.2). Genes: hisH (EI981_00815, A0A3S9USC2)
  5-[(5-phospho-1-deoxy-D-ribulos-1-ylimino)methylamino]-1-(5-phospho-beta-D-ribosyl)imidazole-4-carboxamide + L-glutamine = D-erythro-1-(imidazol-4-yl)glycerol 3-phosphate + 5-amino-1-(5-phospho-beta-D-ribosyl)imidazole-4-carboxamide + L-glutamate + H(+) [RHEA:24793]
  L-glutamine + H2O = L-glutamate + NH4(+) [RHEA:15889]
Step 6 of 9: imidazoleglycerol-phosphate dehydratase (EC 4.2.1.19). Genes: hisB (EI981_00810, A0A3Q9I7W7)
  D-erythro-1-(imidazol-4-yl)glycerol 3-phosphate = 3-(imidazol-4-yl)-2-oxopropyl phosphate + H2O [RHEA:11040]
Step 7 of 9: histidinol-phosphate transaminase (EC 2.6.1.9). Genes: hisC (EI981_15665, A0A3Q9I9T1), hisC (EI981_10395, A0A3S9UWW8), hisC (EI981_18720, A0A3S9V741)
  L-histidinol phosphate + 2-oxoglutarate = 3-(imidazol-4-yl)-2-oxopropyl phosphate + L-glutamate [RHEA:23744]
Step 8 of 9: histidinol-phosphatase (EC 3.1.3.15). Genes: hisJ (EI981_00835, A0A3Q9I991), EI981_05815 (A0A3Q9I9D2), EI981_23590 (A0A3S9V3L7)
  L-histidinol phosphate + H2O = L-histidinol + phosphate [RHEA:14465]
Step 9 of 9: histidinol dehydrogenase (EC 1.1.1.23). Genes: hisD (EI981_00805, A0A3Q9I5T0)
  L-histidinol + 2 NAD(+) + H2O = L-histidine + 2 NADH + 3 H(+) [RHEA:20641]

Not placed at a step:
Other members. Genes: hisZ (EI981_00795, A0A3Q9I7Y9)
